Organism: Manihot esculenta
Source: MapMan bin assignment (MapMan store resource 540)

Genes assigned to this bin (1):
- LOC110627836 (protein TONSOKU)

MapMan bin: Cell division > DNA replication > preinitiation > chromatin stabilizing factor (TSK)
Identifier: 13.1.1.7
Parent bin: Cell division > DNA replication > preinitiation
